Protein modification > targeting peptide maturation > endomembrane system > SPC endoplasmic signal peptidase complex > component SPCs2
Zea mays, MapMan bin assignment (PLAZA 5.0)

Identifier: 18.11.1.1.3
Parent bin: Protein modification > targeting peptide maturation > endomembrane system > SPC endoplasmic signal peptidase complex

Genes assigned to this bin (2):
- LOC100282505 (uncharacterized LOC100282505)
- Zm00001eb420270
